(R)-pantothenate biosynthesis in Skermanella stibiiresistens SB22

Class: Cofactor biosynthesis. Proteins placed by automatic annotation (unreviewed entries).

Sub-pathway: (R)-pantoate from 3-methyl-2-oxobutanoate
Step 1 of 2: 3-methyl-2-oxobutanoate hydroxymethyltransferase (EC 2.1.2.11). Genes: panB (N825_28385, W9H9Q0)
  (6R)-5,10-methylene-5,6,7,8-tetrahydrofolate + 3-methyl-2-oxobutanoate + H2O = 2-dehydropantoate + (6S)-5,6,7,8-tetrahydrofolate [RHEA:11824]
Step 2 of 2: 2-dehydropantoate 2-reductase (EC 1.1.1.169). Genes: N825_25790 (W9GWC1)
  (R)-pantoate + NADP(+) = 2-dehydropantoate + NADPH + H(+) [RHEA:16233]

Sub-pathway: (R)-pantothenate from (R)-pantoate and beta-alanine
Step 1 of 1: pantoate--beta-alanine ligase (AMP-forming) (EC 6.3.2.1). Genes: panC (N825_28380, W9H9K0)
  (R)-pantoate + beta-alanine + ATP = (R)-pantothenate + AMP + diphosphate + H(+) [RHEA:10912]
